Protein pupylation in Lapillicoccus jejuensis

Class: Protein modification. Proteins placed by automatic annotation (unreviewed entries).

Other members. Genes: pafA (FB458_3436, A0A542E4W2)
